Organism: Solanum lycopersicum

Inferred computationally, by protein orthology, from the curated rice pathway; names of forms and residue numbers follow that pathway's proteins.

Steps:

(1) Aspartate aminotransferase
Equation: L-Glu + OA => L-Asp + 2OG
Takes place in: cytosol
Catalysed by: aspartate transaminase, L-aspartate:2-oxoglutarate transaminase activity (EC 2.6.1.1)
Where:
  L-Glu = L-glutamate(1-)
  OA = oxaloacetate(2-)
  L-Asp = L-aspartate(1-)
  2OG = 2-oxoglutarate(2-)
  aspartate transaminase = any of LOC101244094, LOC101261642, LOC101244012, PAT
Follows, from another pathway: Asparaginase
Leads on, in another pathway, to: Formation of L-Asn catalyzed by asparagine synthase

Members (4): LOC101244012, LOC101244094, LOC101261642, PAT

These steps make up the pathway: Aspartate biosynthesis I
Plant Reactome R-SLY-1119281; GO: L-aspartate biosynthetic process (GO:0006532)

Parent pathway: Amino acid biosynthesis